Organism: Punica granatum
Source: MapMan bin assignment (PLAZA 5.0)

Genes assigned to this bin (1):
- PGR031G3778

MapMan bin: RNA biosynthesis > RNA polymerase II-dependent transcription > RNA polymerase-II assembly and nuclear import > nuclear import factor (GPN1/QQT2)
Identifier: 15.3.1.3
Parent bin: RNA biosynthesis > RNA polymerase II-dependent transcription > RNA polymerase-II assembly and nuclear import
